Organism: Natronococcus amylolyticus DSM 10524. Proteins placed by automatic annotation (unreviewed entries).

Member: diphthine synthase (EC 2.1.1.98). Genes: dphB (C491_21196, L9WW91)
  2-[(3S)-amino-3-carboxypropyl]-L-histidyl-[translation elongation factor 2] + 3 S-adenosyl-L-methionine = diphthine-[translation elongation factor 2] + 3 S-adenosyl-L-homocysteine + 3 H(+) [RHEA:36415]
Member: 2-(3-amino-3-carboxypropyl)histidine synthase (EC 2.5.1.108). Genes: C491_08729 (L9X9W1)
  L-histidyl-[translation elongation factor 2] + S-adenosyl-L-methionine = 2-[(3S)-amino-3-carboxypropyl]-L-histidyl-[translation elongation factor 2] + S-methyl-5'-thioadenosine + H(+) [RHEA:36783]

Pathway: peptidyl-diphthamide biosynthesis (protein modification) in Natronococcus amylolyticus DSM 10524.
